Lipoprotein biosynthesis (N-acyl transfer) in Psychrobacter fozii

Class: Protein modification. Proteins placed by automatic annotation (unreviewed entries).

Member: apolipoprotein N-acyltransferase (EC 2.3.1.269). Genes: lnt (DFP82_1129, A0A2V4U8R1), lnt (DFP82_10715, A0A2V4UDZ5)
  N-terminal S-1,2-diacyl-sn-glyceryl-L-cysteinyl-[lipoprotein] + a glycerophospholipid = N-acyl-S-1,2-diacyl-sn-glyceryl-L-cysteinyl-[lipoprotein] + a 2-acyl-sn-glycero-3-phospholipid + H(+) [RHEA:48228]
